One subsystem of AGORA2 Klebsiella pneumoniae ERR2221297, a genome-scale metabolic model of Klebsiella pneumoniae ERR2221297, version 2.01: 4 reactions and 8 genes.
Reactions are grouped by the subsystem they have in other AGORA2 strains.

reaction | equation | compartment | EC | gene rule | PMID
Aminobutyraldehyde Dehydrogenase | 4-Aminobutanal + Water + Nicotinamide adenine dinucleotide => 4-Aminobutanoate + 2 proton + Nicotinamide adenine dinucleotide - reduced | cytoplasm | 1.2.1.-, 1.2.1.19, 1.2.1.3 | ERR2221297.contigs.RAST.CDS.453 or ERR2221297.contigs.RAST.CDS.4518 or ERR2221297.contigs.RAST.CDS.4067 or ERR2221297.contigs.RAST.CDS.3179 or ERR2221297.contigs.RAST.CDS.3776 or ERR2221297.contigs.RAST.CDS.5466 or ERR2221297.contigs.RAST.CDS.5460 | -
4-Aminobutyraldehyde:nad[c]+ oxidoreductase | 4-Aminobutanal + Water + Nicotinamide adenine dinucleotide phosphate <=> 4-Aminobutanoate + 2 proton + Nicotinamide adenine dinucleotide phosphate - reduced | cytoplasm | 1.2.1.3 | ERR2221297.contigs.RAST.CDS.3776 or ERR2221297.contigs.RAST.CDS.453 or ERR2221297.contigs.RAST.CDS.4067 or ERR2221297.contigs.RAST.CDS.3179 or ERR2221297.contigs.RAST.CDS.4518 | -
Aspartate 1-Decarboxylase | L-aspartate + proton => beta-alanine + Carbon dioxide | cytoplasm | 4.1.1.11, 4.1.1.15 | ERR2221297.contigs.RAST.CDS.1351 | -
Beta-Aminopropion Aldehyde:NAD+ Oxidoreductase | beta-Aminopropion aldehyde + Water + Nicotinamide adenine dinucleotide => beta-alanine + 2 proton + Nicotinamide adenine dinucleotide - reduced | cytoplasm | - | ERR2221297.contigs.RAST.CDS.3776 or ERR2221297.contigs.RAST.CDS.453 or ERR2221297.contigs.RAST.CDS.4067 or ERR2221297.contigs.RAST.CDS.3179 or ERR2221297.contigs.RAST.CDS.4518 | -

Subsystem: Beta-alanine metabolism